A KEGG organism pathway
Organism: Malassezia japonica (Eukaryotes > Fungi > Basidiomycetes > Malasseziomycetes)
Derived from the reference map by orthology, which does not show that the pathway is active here.
Only part of this genome's gene assignments is listed here.

## Reactions
* L-Tyrosine <=> 3-(4-Hydroxyphenyl)pyruvate. L-Tyrosine + 2-Oxoglutarate <=> 3-(4-Hydroxyphenyl)pyruvate + L-Glutamate (R00734, EC 2.6.1.9). Catalysed by histidinol-phosphate aminotransferase: HIS5 (85227665).
* Tyramine => 4-Hydroxyphenylacetaldehyde. Tyramine + H2O + Oxygen <=> 4-Hydroxyphenylacetaldehyde + Ammonia + Hydrogen peroxide (R02382, EC 1.4.3.21). Catalysed by primary-amine oxidase: MJAP1_000873 (85224522).
* Dopamine => 3,4-Dihydroxyphenylacetaldehyde. Dopamine + H2O + Oxygen <=> 3,4-Dihydroxyphenylacetaldehyde + Ammonia + Hydrogen peroxide (R04300, EC 1.4.3.21). Catalysed by primary-amine oxidase: MJAP1_000873.

The pathway described above: Tyrosine metabolism - Malassezia japonica
KEGG pathway mjp00350
Class: Metabolism > Amino acid metabolism
